EMBL GEMs Bacillus okuhidensis DSM 13666: Valine, leucine and isoleucine degradation
Organism: Bacillus okuhidensis DSM 13666
7 reactions and 9 genes.
The model file names no subsystems; reactions are grouped by the subsystem or pathway that their identifiers have in BiGG, VMH, KEGG or MetaCyc, so a group may be only a fragment of its pathway.

1. 3-hydroxyacyl-CoA dehydratase (3-hydroxyisobutyryl-CoA) (mitochondria) (ECOAH12), EC 4.2.1.17
   H2O + 2-Methylprop-2-enoyl-CoA => (S)-3-Hydroxyisobutyryl-CoA  (cytosol)

2. 2 Methylprop 2 enoyl CoA  2 Methylbut 2 enoyl CoA (ECOAH9ir), EC 4.2.1.17
   H2O + Trans-2-Methylbut-2-enoyl-CoA <=> (S)-3-Hydroxy-2-methylbutyryl-CoA  (cytosol)
   Genes: FED51_RS15760 [WP_010899245_1] or FED51_RS06350 [WP_083445576_1]

3. 3 hydroxyacyl CoA dehydrogenase  2 Methylacetoacetyl CoA (HACD9), EC 1.1.1.35
   NAD+ + (S)-3-Hydroxy-2-methylbutyryl-CoA <=> H+ + NADH + 2-Methyl-3-acetoacetyl-CoA  (cytosol)
   Genes: FED51_RS17755 [WP_053430323_1]

4. 2-Methylacetyl-CoA thiolase (MACCOAT), EC 2.3.1.9
   CoA + 2-Methyl-3-acetoacetyl-CoA => Acetyl-CoA + Propanoyl-CoA  (cytosol)
   Genes: FED51_RS17750 [WP_053430324_1] or WP_053431157.1

5. 2-oxoisovalerate dehydrogenase (acylating; 4-methyl-2-oxopentaoate) (OIVD1r), EC 1.2.1.25
   4-Methyl-2-oxopentanoate + CoA + NAD+ => CO2 + NADH + Isovaleryl-CoA  (cytosol)
   Genes: FED51_RS14010 [WP_010898909_1] and FED51_RS14015 [WP_010898910_1] and FED51_RS14020 [WP_010898911_1] and lpdA [WP_053430725_1]

6. 2-oxoisovalerate dehydrogenase (acylating; 3-methyl-2-oxobutanoate) (OIVD2), EC 1.2.1.25
   3-Methyl-2-oxobutanoate + CoA + NAD+ => CO2 + NADH + Isobutyryl-CoA  (cytosol)
   Genes: FED51_RS14010 [WP_010898909_1] and FED51_RS14015 [WP_010898910_1] and FED51_RS14020 [WP_010898911_1] and lpdA [WP_053430725_1]

7. 2-oxoisovalerate dehydrogenase (acylating; 3-methyl-2-oxopentanoate) (OIVD3), EC 1.2.1.25
   (S)-3-Methyl-2-oxopentanoate + CoA + NAD+ => CO2 + NADH + 2-Methylbutanoyl-CoA  (cytosol)
   Genes: FED51_RS14010 [WP_010898909_1] and FED51_RS14015 [WP_010898910_1] and FED51_RS14020 [WP_010898911_1] and lpdA [WP_053430725_1]

Genes: FED51_RS15760, FED51_RS06350, FED51_RS17755, FED51_RS17750, WP_053431157.1, FED51_RS14010, FED51_RS14015, FED51_RS14020, lpdA